CMP-3-deoxy-D-manno-octulosonate biosynthesis in Sutterella wadsworthensis 2_1_59BFAA

Class: Nucleotide-sugar biosynthesis. Proteins placed by automatic annotation (unreviewed entries).

Sub-pathway: CMP-3-deoxy-D-manno-octulosonate from 3-deoxy-D-manno-octulosonate and CTP
Step 1 of 1: 3-deoxy-manno-octulosonate cytidylyltransferase (EC 2.7.7.38). Genes: kdsB (HMPREF9465_01473, K1JW08)
  3-deoxy-alpha-D-manno-oct-2-ulosonate + CTP = CMP-3-deoxy-beta-D-manno-octulosonate + diphosphate [RHEA:23448]
